L-lysine degradation via saccharopine pathway in Eudyptes sclateri

Class: Amino-acid degradation. Proteins placed by automatic annotation (unreviewed entries).

Sub-pathway: glutaryl-CoA from L-lysine
Step 1 of 6: saccharopine dehydrogenase (NADP(+), L-lysine-forming) (EC 1.5.1.8); saccharopine dehydrogenase (NAD(+), L-glutamate-forming) (EC 1.5.1.9). Genes: AASS (FQV14_0003068, A0A8J4J700)
  L-saccharopine + NADP(+) + H2O = L-lysine + 2-oxoglutarate + NADPH + H(+) [RHEA:19373]
  L-saccharopine + NAD(+) + H2O = (S)-2-amino-6-oxohexanoate + L-glutamate + NADH + H(+) [RHEA:24520]
